Tyrosine metabolism in Lysinibacillus fusiformis ZC1
Subsystem of AGORA2 Lysinibacillus fusiformis ZC1, a genome-scale metabolic model of Lysinibacillus fusiformis ZC1, version 2.01. It holds 9 reactions and 50 genes.
Reactions are grouped by the subsystem they have in other AGORA2 strains.

reaction | equation | compartment | EC | gene rule | PMID
34DHOXPEGOX: 3, 4-Dihydroxyphenylethyleneglycol:NAD+ Oxidoreductase | 3,4-Dihydroxymandelaldehyde + H+ + NADH <=> 3,4-Dihydroxyphenylethyleneglycol + NAD+ | cytoplasm | 1.1.1.1 | WP_004226990.1 or BFZC1_RS16960 or BFZC1_RS08340 or BFZC1_RS05085 or BFZC1_RS00865 or WP_004226138.1 or WP_004231442.1 or BFZC1_RS10915 or WP_004224634.1 | -
3HPHACOX: 3-Hydroxyphenylacetate,NADH:oxygen oxidoreductase (3-hydroxylating) | 3-Hydroxyphenylacetate + H+ + NADH + O2 => (3,4-dihydroxyphenyl)acetate + H2O + NAD+ | cytoplasm | 1.14.13.3 | BFZC1_RS06400 | -
4HP34DHPD: 4-hydroxyphenylacetate,nadh[c]:oxygen oxidoreductase (3-hydroxylating) | 4-hydroxyphenylacetate + H+ + NADH + O2 => (3,4-dihydroxyphenyl)acetate + H2O + NAD+ | cytoplasm | 1.14.13.3 | BFZC1_RS06400 | -
MPTI: 3-Maleylpyruvate cis-trans-isomerase | Maleylpyruvate <=> 3-Fumarylpyruvate | cytoplasm | - | WP_004230767.1 | -
PPND: prephenate dehydrogenase | NAD+ + Prephenate => 3-(4-hydroxyphenyl)pyruvate + CO2 + NADH | cytoplasm | 1.3.1.12 | 714961.3.4122_15.peg | -
TYRTA: Tyrosine Transaminase | 2-Oxoglutarate + L-tyrosine <=> 3-(4-hydroxyphenyl)pyruvate + L-glutamate | cytoplasm | 2.6.1.1, 2.6.1.5, 2.6.1.57, 2.6.1.9 | 714961.3.1745_21.peg or 714961.3.1832_21.peg or 714961.3.2533_21.peg or 714961.3.2955_21.peg or 714961.3.3391_21.peg or 714961.3.3392_21.peg or 714961.3.3610_21.peg or 714961.3.3662_21.peg or 714961.3.3681_21.peg or 714961.3.4021_21.peg or 714961.3.4121_17_20.peg or 714961.3.4121_17_20.peg or 714961.3.4205_21.peg | -
PPND2: PrephenateNADP+ oxidoreductase(decarboxylating) | NADP+ + Prephenate => 3-(4-hydroxyphenyl)pyruvate + CO2 + NADPH | cytoplasm | 1.3.1.13 | WP_004232652.1 or BFZC1_RS20230 | -
PTPT: ATP:[protein]-L-tyrosine O-phosphotransferase (receptor-type) | ATP + H+ + Protein tyrosine <=> Protein Tyrosine Phosphate + ADP | cytoplasm | - | WP_004226143.1 or WP_050779451.1 or WP_050779449.1 or WP_004228328.1 or WP_004227968.1 or WP_004224700.1 or WP_004226028.1 or WP_004226249.1 or WP_004231064.1 or WP_004230185.1 or WP_004233963.1 or WP_004233962.1 or WP_004229943.1 or WP_050779483.1 or WP_004233618.1 or WP_004231958.1 or WP_039884643.1 or WP_004227722.1 or WP_004227593.1 or WP_004233472.1 or WP_004232783.1 or WP_004230247.1 or WP_004233138.1 | -
RE2124C: Catechol O-Methyltransferase | S-Adenosyl-L-methionine + Tyramine => N-methyltyraminium + S-Adenosyl-L-homocysteine + H+ | cytoplasm | 2.1.1.6 | BFZC1_RS16645 | -

Genes: WP_004226990.1, BFZC1_RS16960, BFZC1_RS08340, BFZC1_RS05085, BFZC1_RS00865, WP_004226138.1, WP_004231442.1, BFZC1_RS10915, WP_004224634.1, BFZC1_RS06400, WP_004230767.1, 714961.3.4122_15.peg, WP_004232652.1, BFZC1_RS20230, WP_004226143.1, WP_050779451.1, WP_050779449.1, WP_004228328.1, WP_004227968.1, WP_004224700.1, WP_004226028.1, WP_004226249.1, WP_004231064.1, WP_004230185.1, WP_004233963.1, WP_004233962.1, WP_004229943.1, WP_050779483.1, WP_004233618.1, WP_004231958.1, WP_039884643.1, WP_004227722.1, WP_004227593.1, WP_004233472.1, WP_004232783.1, WP_004230247.1, WP_004233138.1, BFZC1_RS16645, 714961.3.1745_21.peg, 714961.3.1832_21.peg, 714961.3.2533_21.peg, 714961.3.2955_21.peg, 714961.3.3391_21.peg, 714961.3.3392_21.peg, 714961.3.3610_21.peg, 714961.3.3662_21.peg, 714961.3.3681_21.peg, 714961.3.4021_21.peg, 714961.3.4121_17_20.peg, 714961.3.4205_21.peg